LPS lipid A biosynthesis in Cellulomonas fimi

Class: Bacterial outer membrane biogenesis. Proteins placed by automatic annotation (unreviewed entries).

Member: UDP-N-acetylglucosamine diphosphorylase (EC 2.7.7.23); glucosamine-1-phosphate N-acetyltransferase (EC 2.3.1.157). Genes: glmU (HIR71_14590, A0A7Y0M0N0)
  N-acetyl-alpha-D-glucosamine 1-phosphate + UTP + H(+) = UDP-N-acetyl-alpha-D-glucosamine + diphosphate [RHEA:13509]
  alpha-D-glucosamine 1-phosphate + acetyl-CoA = N-acetyl-alpha-D-glucosamine 1-phosphate + CoA + H(+) [RHEA:13725]
